Organism: Actinidia chinensis
Source: MapMan bin assignment (PLAZA 5.0)

Genes assigned to this bin (6):
Actinidia23215, Actinidia23871, Actinidia29079, Actinidia32623, Actinidia34471, Actinidia34473

MapMan bin: Protein homeostasis > ubiquitin-proteasome system > ubiquitin-fold protein conjugation > ubiquitin conjugation (ubiquitylation) > ubiquitin-activating E1 protein (UBA)
Identifier: 19.2.2.1.2
Parent bin: Protein homeostasis > ubiquitin-proteasome system > ubiquitin-fold protein conjugation > ubiquitin conjugation (ubiquitylation)
